MapMan bin: Protein homeostasis > ubiquitin-proteasome system > membrane-associated protein degradation > ER-associated protein degradation (ERAD) > HRD1 E3 ubiquitin ligase complex > associated plant-specific component PAWH
Species: Triticum dicoccoides
Database: MapMan bin assignment (PLAZA 5.0)
Identifier: 19.2.4.2.1.6
Parent bin: Protein homeostasis > ubiquitin-proteasome system > membrane-associated protein degradation > ER-associated protein degradation (ERAD) > HRD1 E3 ubiquitin ligase complex

Genes assigned to this bin (2):
- LOC119303122 (uncharacterized LOC119303122)
- LOC119311800 (uncharacterized LOC119311800)
